Coumarin biosynthesis (via 2-coumarate)

Organism: Brachypodium distachyon
Source: Plant Reactome R-BDI-1119284; GO: coumarin biosynthetic process (GO:0009805)

Inferred computationally, by protein orthology, from the curated rice pathway; names of forms and residue numbers follow that pathway's proteins.

Parent pathway: Secondary metabolism

Steps:

Step 1: coumarinic acid-beta-D-glucoside+H2O->coumarinate+beta-D-glucose
Reaction: coumarinic acid-beta-D-glucoside + H2O → coumarinate + beta-D-glucose
Compartment: cytosol
Catalyst: Homologues of Os3bglu7 - beta-glucosidase (LOC_OS03G49600.1), beta-glucosidase activity (EC 3.2.1.21)
Where:
  coumarinic acid-beta-D-glucoside = 2-(beta-D-glucosyloxy)-cis-cinnamic acid
  coumarinate = 2-(beta-D-glucosyloxy)-cis-cinnamate
  beta-D-glucose = D-glucopyranose
  Homologues of Os3bglu7 - beta-glucosidase (LOC_OS03G49600.1) = any of LOC100830157, LOC100829851

Participating genes (2): LOC100829851, LOC100830157